One subsystem of 2315729.3 (emmamglass/ProbioticsAndWomensHealth), a genome-scale metabolic model of Paenibacillus ottowii: 7 reactions and 19 genes.
The model file names no subsystems; reactions are grouped by the subsystem or pathway that their identifiers have in BiGG, VMH, KEGG or MetaCyc, so a group may be only a fragment of its pathway.
Gene identifiers with a prefix, such as ppq:PPSQR21_041510, appear to be sequence matches in KEGG and can belong to other species.

- 4-Hydroxybenzoate + H+ -> Phenol + CO2 in the cytosol. 4-Hydroxybenzoate Carboxy-Lyase (Phenol-Forming) (EC 4.1.1.61), encoded by ppq:PPSQR21_041510 or bsl:A7A1_2129 or ppq:PPSQR21_029070 or ppy:PPE_00384 or ppm:PPSC2_02130 or ppy:PPE_00385.
- 4-Nitrophenyl phosphate + H2O <-> PNP + Phosphate in the cytosol. 4-Nitrophenylphosphatase (EC 3.1.3.1, 3.1.3.2, 3.1.3.41), encoded by ppoy:RE92_23045.
- Cyanobenzene + H2O <-> Benzamide in the cytosol. benzamide hydro-lyase (EC 4.2.1.84), encoded by bue:BRPE67_BCDS12670.
- Benzamide + H2O -> Benzoate + NH3 in the cytosol. Acylamide aminohydrolase (EC 3.5.1.4), encoded by ppm:PPSC2_12215 or paee:R70331_07235 or pbd:PBOR_08270 or lagg:B0E33_10030 or fbt:D770_25305 or vei:Veis_0353 or mvq:MYVA_1393.
- 3-Hydroxy-5-oxohexanoate + Acetyl-CoA <-> 3-Hydroxy-5-oxohexanoyl-CoA + Acetate in the cytosol. 3-hydroxy-5-oxohexanoyl-CoA:acetate CoA-transferase (EC 2.8.3.-, 2.8.3.8), encoded by ppq:PPSQR21_012340 or ppm:PPSC2_06045.
- o-Nitrobenzoate + 2 NADPH + 2 H+ <-> o-Hydroxylaminobenzoate + H2O + 2 NADP in the cytosol. rxn07541 (EC 1.7.1.-), encoded by ag:BAF56676.
- Vanillin + H2O + NAD <-> Vanillate + NADH + 2 H+ in the cytosol. vanillin:NAD oxidoreductase (EC 1.2.1.67), encoded by phr:C6569_00880.

Subsystem: Aminobenzoate degradation